A KEGG organism pathway
Organism: Shewanella yunxiaonensis (Prokaryotes > Bacteria > other Gammaproteobacteria > Shewanella)
Genes are placed on KEGG's reference pathway by orthology. The organism may not use every step.

Reaction sequence 1 (genes listed for only part of it)
(1) L-Aspartate => 4-Phospho-L-aspartate. ATP + L-Aspartate <=> ADP + 4-Phospho-L-aspartate (R00480, EC 2.7.2.4). Catalysed by aspartate kinase: lysC (KDN34_13835); bifunctional aspartokinase / homoserine dehydrogenase 1: thrA (KDN34_11805); bifunctional aspartokinase / homoserine dehydrogenase 2: KDN34_15135.
(2) 4-Phospho-L-aspartate => L-Aspartate 4-semialdehyde. L-Aspartate 4-semialdehyde + Orthophosphate + NADP+ <=> 4-Phospho-L-aspartate + NADPH + H+ (R02291, EC 1.2.1.11). Catalysed by aspartate-semialdehyde dehydrogenase: KDN34_07175.
(3) L-Aspartate 4-semialdehyde <=> L-Homoserine. L-Homoserine + NAD+ <=> L-Aspartate 4-semialdehyde + NADH + H+ (R01773, EC 1.1.1.3). Catalysed by bifunctional aspartokinase / homoserine dehydrogenase 1: thrA; bifunctional aspartokinase / homoserine dehydrogenase 2: KDN34_15135. Alternatively: L-Homoserine + NADP+ <=> L-Aspartate 4-semialdehyde + NADPH + H+ (R01775, EC 1.1.1.3). Catalysed by bifunctional aspartokinase / homoserine dehydrogenase 1: thrA; bifunctional aspartokinase / homoserine dehydrogenase 2: KDN34_15135.
(4) L-Homoserine <=> O-Succinyl-L-homoserine. Succinyl-CoA + L-Homoserine <=> CoA + O-Succinyl-L-homoserine (R01777, EC 2.3.1.46). Catalysed by homoserine O-succinyltransferase/O-acetyltransferase: metA (KDN34_10765).
(5) O-Succinyl-L-homoserine => L-Cystathionine. O-Succinyl-L-homoserine + L-Cysteine <=> L-Cystathionine + Succinate (R03260, EC 2.5.1.48). Catalysed by cystathionine gamma-synthase: metB (KDN34_15140).
(6) From the product of step 3: L-Homoserine => O-Phospho-L-homoserine. ATP + L-Homoserine <=> ADP + O-Phospho-L-homoserine (R01771, EC 2.7.1.39). Catalysed by homoserine kinase: thrB (KDN34_11800).
(7) O-Phospho-L-homoserine => L-Cystathionine. Reaction R13363. No gene is listed for this step.
(8) L-Cystathionine => L-Homocysteine. L-Cystathionine + H2O <=> L-Homocysteine + Ammonia + Pyruvate (R01286, EC 4.4.1.13). Catalysed by cysteine-S-conjugate beta-lyase: KDN34_10155; cysteine-S-conjugate beta-lyase: KDN34_10080.
(9) L-Homocysteine => L-Methionine. 5-Methyltetrahydrofolate + L-Homocysteine <=> Tetrahydrofolate + L-Methionine (R00946, EC 2.1.1.13). Catalysed by 5-methyltetrahydrofolate--homocysteine methyltransferase: metH (KDN34_02750). Alternatively: 5-Methyltetrahydropteroyltri-L-glutamate + L-Homocysteine <=> Tetrahydropteroyltri-L-glutamate + L-Methionine (R04405, EC 2.1.1.14). Catalysed by 5-methyltetrahydropteroyltriglutamate--homocysteine methyltransferase: metE (KDN34_13205).

Reaction sequence 2
(1) L-Serine <=> O-Acetyl-L-serine. L-Serine + Acetyl-CoA <=> O-Acetyl-L-serine + CoA (R00586, EC 2.3.1.30). Catalysed by serine O-acetyltransferase: cysE (KDN34_06180).
(2) O-Acetyl-L-serine + Hydrogen sulfide => L-Cysteine. O-Acetyl-L-serine + Hydrogen sulfide <=> L-Cysteine + Acetate (R00897, EC 2.5.1.47). Catalysed by cysteine synthase: cysK (KDN34_07685).

Reaction sequence 3 (genes listed for only part of it)
(1) L-Methionine => S-Adenosyl-L-methionine. Orthophosphate + Diphosphate + S-Adenosyl-L-methionine <=> ATP + L-Methionine + H2O (R00177, EC 2.5.1.6). Catalysed by S-adenosylmethionine synthetase: metK (KDN34_03455).
(2) S-Adenosyl-L-methionine => S-Adenosylmethioninamine. S-Adenosyl-L-methionine + H+ <=> S-Adenosylmethioninamine + CO2 (R00178, EC 4.1.1.50). Catalysed by S-adenosylmethionine decarboxylase: KDN34_07935.
(3) S-Adenosylmethioninamine => 5'-Methylthioadenosine. S-Adenosylmethioninamine + Putrescine <=> 5'-Methylthioadenosine + Spermidine (R01920, EC 2.5.1.16). Catalysed by spermidine synthase: KDN34_03230, speE (KDN34_07925).
(4) 5'-Methylthioadenosine => 5-Methylthio-D-ribose. 5'-Methylthioadenosine + H2O <=> Adenine + 5-Methylthio-D-ribose (R01401, EC 3.2.2.9). Catalysed by adenosylhomocysteine nucleosidase: KDN34_12055.
(5) 5-Methylthio-D-ribose => S-Methyl-5-thio-D-ribose 1-phosphate. Reaction R04143. No gene is listed for this step.
Alternative to steps 4-5: 5'-Methylthioadenosine => S-Methyl-5-thio-D-ribose 1-phosphate. 5'-Methylthioadenosine + Orthophosphate <=> Adenine + S-Methyl-5-thio-D-ribose 1-phosphate (R01402, EC 2.4.2.28). Catalysed by purine-nucleoside/S-methyl-5'-thioadenosine phosphorylase / adenosine deaminase: pgeF (KDN34_13105).
(6) S-Methyl-5-thio-D-ribose 1-phosphate => S-Methyl-5-thio-D-ribulose 1-phosphate. Reaction R04420. No gene is listed for this step.
(7) S-Methyl-5-thio-D-ribulose 1-phosphate => 2,3-Diketo-5-methylthiopentyl-1-phosphate. Reaction R07392. No gene is listed for this step.
(8) 2,3-Diketo-5-methylthiopentyl-1-phosphate => 2-Hydroxy-3-keto-5-methylthiopentenyl-1-phosphate. Reaction R07393. No gene is listed for this step.
(9) 2-Hydroxy-3-keto-5-methylthiopentenyl-1-phosphate => 1,2-Dihydroxy-5-(methylthio)pent-1-en-3-one. Reaction R07394. No gene is listed for this step.
Alternative to steps 8-9: 2,3-Diketo-5-methylthiopentyl-1-phosphate => 1,2-Dihydroxy-5-(methylthio)pent-1-en-3-one. 2,3-Diketo-5-methylthiopentyl-1-phosphate + H2O <=> 1,2-Dihydroxy-5-(methylthio)pent-1-en-3-one + Orthophosphate (R07395, EC 3.1.3.77). Catalysed by enolase-phosphatase E1: mtnC (KDN34_17005).
(10) 1,2-Dihydroxy-5-(methylthio)pent-1-en-3-one => 4-Methylthio-2-oxobutanoic acid. Reaction R07364. No gene is listed for this step.
(11) 4-Methylthio-2-oxobutanoic acid => L-Methionine. 4-Methylthio-2-oxobutanoic acid + L-Glutamate <=> L-Methionine + 2-Oxoglutarate (R07396, EC 2.6.1.57). Catalysed by aromatic-amino-acid transaminase: KDN34_08810.

Reaction sequence 4 (genes listed for only part of it)
(1) L-Methionine => S-Adenosyl-L-methionine. Reaction R00177 (metK), as in step 1 of reaction sequence 3.
(2) S-Adenosyl-L-methionine => S-Adenosyl-L-homocysteine. S-Adenosyl-L-methionine + DNA cytosine <=> S-Adenosyl-L-homocysteine + 5-Methylcytosine in DNA (R04858, EC 2.1.1.37). Catalysed by DNA (cytosine-5)-methyltransferase 1: KDN34_02555, KDN34_02560.
(3) S-Adenosyl-L-homocysteine => L-Homocysteine. S-Adenosyl-L-homocysteine + H2O <=> Adenosine + L-Homocysteine (R00192, EC 3.13.2.1). Catalysed by adenosylhomocysteinase: KDN34_01975.
(4) L-Serine + L-Homocysteine => L-Cystathionine. Reaction R01290. No gene is listed for this step.

Reaction sequence 5 (genes listed for only part of it)
(1) L-Methionine => S-Adenosyl-L-methionine. Reaction R00177 (metK), as in step 1 of reaction sequence 3.
(2) S-Adenosyl-L-methionine => S-Adenosyl-L-homocysteine. Reaction R10404. No gene is listed for this step.
(3) S-Adenosyl-L-homocysteine => S-Ribosyl-L-homocysteine. S-Adenosyl-L-homocysteine + H2O <=> S-Ribosyl-L-homocysteine + Adenine (R00194, EC 3.2.2.9). Catalysed by adenosylhomocysteine nucleosidase: KDN34_12055.
(4) S-Ribosyl-L-homocysteine => L-Homocysteine. S-Ribosyl-L-homocysteine <=> (S)-4,5-Dihydroxypentane-2,3-dione + L-Homocysteine (R01291, EC 4.4.1.21). Catalysed by S-ribosylhomocysteine lyase: luxS (KDN34_12285).
(5) L-Homocysteine => L-Cystathionine. Reaction R10305. No gene is listed for this step.
(6) L-Cystathionine <=> L-Cysteine. Reaction R01001. No gene is listed for this step.

Further reactions
Methanethiol => L-Methionine. O-Acetyl-L-homoserine + Methanethiol <=> L-Methionine + Acetate (R00651, EC 2.5.1.49). Catalysed by O-acetylhomoserine (thiol)-lyase: KDN34_06695.
L-Homoserine => O-Acetyl-L-homoserine. Acetyl-CoA + L-Homoserine <=> CoA + O-Acetyl-L-homoserine (R01776, EC 2.3.1.31). Catalysed by homoserine O-succinyltransferase/O-acetyltransferase: metA.
O-Acetyl-L-homoserine => L-Homocysteine. O-Acetyl-L-homoserine + Hydrogen sulfide <=> L-Homocysteine + Acetate (R01287, EC 2.5.1.49). Catalysed by O-acetylhomoserine (thiol)-lyase: KDN34_06695.
O-Acetyl-L-homoserine => L-Homocysteine. O-Acetyl-L-homoserine + Thiosulfate + Thioredoxin + H+ <=> L-Homocysteine + Sulfite + Thioredoxin disulfide + Acetate (R02026). Catalysed by cystathionine gamma-synthase: metB; O-acetylhomoserine (thiol)-lyase: KDN34_06695.
O-Acetyl-L-homoserine => L-Cystathionine. O-Acetyl-L-homoserine + L-Cysteine <=> L-Cystathionine + Acetate (R03217, EC 2.5.1.48). Catalysed by cystathionine gamma-synthase: metB.
O-Succinyl-L-homoserine => 2-Oxobutanoate. O-Succinyl-L-homoserine + H2O <=> 2-Oxobutanoate + Succinate + Ammonia (R00999, EC 2.5.1.48). Catalysed by cystathionine gamma-synthase: metB.
2-Oxobutanoate <=> (S)-2-Aminobutanoate. (S)-2-Aminobutanoate + 2-Oxoglutarate <=> 2-Oxobutanoate + L-Glutamate (R10991, EC 2.6.1.42). Catalysed by branched-chain amino acid aminotransferase: KDN34_15850.
(S)-2-Aminobutanoate => gamma-L-Glutamyl-L-2-aminobutyrate. ATP + L-Glutamate + (S)-2-Aminobutanoate <=> ADP + Orthophosphate + gamma-L-Glutamyl-L-2-aminobutyrate (R10993, EC 6.3.2.2). Catalysed by glutamate---cysteine ligase: KDN34_11230.
O-Succinyl-L-homoserine => L-Homocysteine. O-Succinyl-L-homoserine + Hydrogen sulfide <=> L-Homocysteine + Succinate (R01288, EC 2.5.1.48). Catalysed by cystathionine gamma-synthase: metB.
L-Cysteine <=> Pyruvate. L-Cysteine + H2O <=> Hydrogen sulfide + Pyruvate + Ammonia (R00782, EC 4.4.1.13). Catalysed by cysteine-S-conjugate beta-lyase: KDN34_10155; cysteine-S-conjugate beta-lyase: KDN34_10080.
3-Sulfino-L-alanine => 3-Sulfinylpyruvate. 3-Sulfino-L-alanine + 2-Oxoglutarate <=> 3-Sulfinylpyruvate + L-Glutamate (R02619, EC 2.6.1.1). Catalysed by aspartate aminotransferase: KDN34_08960.
Mercaptopyruvate => 3-Mercaptolactate. 3-Mercaptolactate + NAD+ <=> Mercaptopyruvate + NADH + H+ (R03104, EC 1.1.1.27). Catalysed by L-lactate dehydrogenase: KDN34_03925.
L-Cysteine <=> Mercaptopyruvate. L-Cysteine + 2-Oxoglutarate <=> Mercaptopyruvate + Glutamate (R00896, EC 2.6.1.1). Catalysed by aspartate aminotransferase: KDN34_08960.
L-Cysteate <=> 3-Sulfopyruvate. L-Cysteate + 2-Oxoglutarate <=> 3-Sulfopyruvate + L-Glutamate (R02433, EC 2.6.1.1). Catalysed by aspartate aminotransferase: KDN34_08960.
L-Cysteate => HSO3- + Pyruvate. L-Cysteate + H2O <=> Pyruvate + HSO3- + Ammonia (R07634, EC 4.4.1.25). Catalysed by L-cysteate sulfo-lyase: KDN34_08480.
L-Cysteine <=> D-Cysteine (R00903, EC 5.1.1.10). Catalysed by amino-acid racemase: KDN34_07250.
L-Cystine => Thiocysteine. L-Cystine + H2O <=> Pyruvate + Ammonia + Thiocysteine (R02408, EC 4.4.1.13). Catalysed by cysteine-S-conjugate beta-lyase: KDN34_10155; cysteine-S-conjugate beta-lyase: KDN34_10080.
L-Serine => Dehydroalanine. L-Serine <=> Dehydroalanine + H2O (R00590, EC 4.3.1.17). Catalysed by L-serine dehydratase: KDN34_06320.
O-Phospho-L-serine <=> 3-Phosphonooxypyruvate. O-Phospho-L-serine + 2-Oxoglutarate <=> 3-Phosphonooxypyruvate + L-Glutamate (R04173, EC 2.6.1.52). Catalysed by phosphoserine aminotransferase: serC (KDN34_08965).
3-Phosphonooxypyruvate <=> 3-Phospho-D-glycerate. 3-Phospho-D-glycerate + NAD+ <=> 3-Phosphonooxypyruvate + NADH + H+ (R01513, EC 1.1.1.95). Catalysed by D-3-phosphoglycerate dehydrogenase / 2-oxoglutarate reductase: serA (KDN34_13565).
O-Phospho-L-serine => L-Cysteine. O-Phospho-L-serine + Hydrogen sulfide <=> L-Cysteine + Orthophosphate (R07274, EC 2.5.1.47). Catalysed by cysteine synthase: cysK.
O-Acetyl-L-serine => S-Sulfo-L-cysteine. O-Acetyl-L-serine + Thiosulfate <=> S-Sulfo-L-cysteine + Acetate (R03132, EC 2.5.1.144). Catalysed by S-sulfo-L-cysteine synthase (O-acetyl-L-serine-dependent): cysM (KDN34_17295).
L-Methionine S-oxide => L-Methionine. L-Methionine + Thioredoxin disulfide + H2O <=> L-Methionine S-oxide + Thioredoxin (R02025, EC 1.8.4.14). Catalysed by L-methionine (R)-S-oxide reductase: KDN34_09720.
(2R)-3-Sulfolactate <=> 3-Sulfopyruvate. (2R)-3-Sulfolactate + NAD+ <=> 3-Sulfopyruvate + NADH + H+ (R07136, EC 1.1.1.37). Catalysed by malate dehydrogenase: mdh (KDN34_03730).
D-Cysteate + H2O <=> Pyruvate + HSO3- + Ammonia (R13759). Catalysed by L-cysteate sulfo-lyase: KDN34_08480.

The pathway described above: Cysteine and methionine metabolism - Shewanella yunxiaonensis
KEGG pathway syk00270
Class: Metabolism > Amino acid metabolism

Modules complete in this genome
Cysteine biosynthesis, serine => cysteine (M00021)
Methionine biosynthesis, aspartate => homoserine => methionine (M00017)
